Vesicle trafficking > post-Golgi trafficking > clathrin coated vesicle (CCV) machinery > clathrin triskelion structure > light chain
Aegilops tauschii, MapMan bin assignment (PLAZA 5.0)

Identifier: 22.3.1.1.2
Parent bin: Vesicle trafficking > post-Golgi trafficking > clathrin coated vesicle (CCV) machinery > clathrin triskelion structure

Genes assigned to this bin (2):
- AET2Gv21234700
- AET7Gv21356300
